Coenzyme metabolism > FMN/FAD biosynthesis > FAD pyrophosphatase
Oryza alta, MapMan bin assignment (PLAZA 5.0)

Identifier: 7.10.12
Parent bin: Coenzyme metabolism > FMN/FAD biosynthesis

Genes assigned to this bin (2):
- GWHGAZTO052642
- GWHGAZTO099052
